Terpenoid backbone biosynthesis in Mesorhizobium amorphae CCNWGS0123
Subsystem of KBase model GCF_001686985.1, a genome-scale metabolic model of Mesorhizobium amorphae CCNWGS0123. It holds 13 reactions and 7 genes.
The model file names no subsystems; reactions are grouped by the subsystem or pathway that their identifiers have in BiGG, VMH, KEGG or MetaCyc, so a group may be only a fragment of its pathway.

- NADPH + H+ + 1-Hydroxy-2-methyl-2-butenyl 4-diphosphate -> H2O + NADP + DMAPP in the cytosol. dimethyallyl diphosphate:NADP+ oxidoreductase (EC 1.17.1.2), encoded by A6B35_RS11900.
- Isopentenyldiphosphate <-> DMAPP in the cytosol. Isopentenyl-diphosphate delta3-delta2-isomerase (EC 5.3.3.2), encoded by A6B35_RS33140.
- Isopentenyldiphosphate + DMAPP -> PPi + H+ + Geranyldiphosphate in the cytosol. Dimethylallyl-diphosphate:isopentenyl-diphosphate (EC 2.5.1.1), encoded by A6B35_RS01570 and A6B35_RS33125.
- Isopentenyldiphosphate + Geranyldiphosphate -> PPi + H+ + Farnesyldiphosphate in the cytosol. Geranyl-diphosphate:isopentenyl-diphosphate geranyltrans-transferase (EC 2.5.1.10), encoded by A6B35_RS01570 and A6B35_RS33125.
- 8 Isopentenyldiphosphate + Farnesyldiphosphate <-> 8 PPi + 8 H+ + Bactoprenyl diphosphate in the cytosol. Undecaprenyl diphosphate synthase (EC 2.5.1.31), encoded by A6B35_RS18820.
- 3 Isopentenyldiphosphate + Farnesyldiphosphate -> 3 PPi + 3 H+ + all-trans-Hexaprenyl diphosphate in the cytosol. (2E,6E)-farnesyl-diphosphate:isopentenyl-diphosphate farnesyltranstransferase (adding 3 isopentenyl units) (EC 2.5.1.83), no gene assigned.
- NADH + H+ + 1-Hydroxy-2-methyl-2-butenyl 4-diphosphate -> H2O + NAD + DMAPP in the cytosol. 1-hydroxy-2-methyl-2-(E)-butenyl 4-diphosphate reductase (dmpp) (EC 1.17.1.2), encoded by A6B35_RS11900.
- NADH + H+ + 1-Hydroxy-2-methyl-2-butenyl 4-diphosphate -> H2O + NAD + Isopentenyldiphosphate in the cytosol. isopentenyl-diphosphate:NAD+ oxidoreductase (EC 1.17.1.2), encoded by A6B35_RS11900.
- NADPH + H+ + 1-Hydroxy-2-methyl-2-butenyl 4-diphosphate -> H2O + NADP + Isopentenyldiphosphate in the cytosol. isopentenyl-diphosphate:NAD(P)+ oxidoreductase (EC 1.17.1.2), encoded by A6B35_RS11900.
- NADPH + H+ + 1-deoxy-D-xylulose5-phosphate -> NADP + 2-C-methyl-D-erythritol4-phosphate in the cytosol. 1-Deoxy-D-xylulose-5-phosphate isomeroreductase (EC 1.1.1.267), no gene assigned.
- CTP + 2-C-methyl-D-erythritol4-phosphate <-> PPi + 4--cytidine5-diphospho-2-C-methyl-D-erythritol in the cytosol. CTP: 2-C-Methyl-D-erythritol 4-phosphate cytidylyltransferase (EC 2.7.7.60), encoded by A6B35_RS19485.
- ATP + 4--cytidine5-diphospho-2-C-methyl-D-erythritol <-> ADP + H+ + 2-phospho-4--cytidine5-diphospho-2-C-methyl-D-erythritol in the cytosol. ATP:4-(Cytidine 5'-diphospho)-2-C-methyl-D-erythritol 2-phosphotransferase (EC 2.7.1.148), encoded by A6B35_RS11600.
- 2-phospho-4--cytidine5-diphospho-2-C-methyl-D-erythritol <-> CMP + 2-C-methyl-D-erythritol2-4-cyclodiphosphate in the cytosol. 2-Phospho-4-(cytidine 5'-diphospho)-2-C-methyl-D-erythritol CMP-lyase (cyclizing) (EC 4.6.1.12), encoded by A6B35_RS19485.

Genes: A6B35_RS11900, A6B35_RS33140, A6B35_RS19485, A6B35_RS11600, A6B35_RS01570, A6B35_RS33125, A6B35_RS18820